Pathway: Virion - Hepatitis viruses - Bombus impatiens (common eastern bumble bee)
KEGG pathway bim03272
Organism: Bombus impatiens (common eastern bumble bee) (Eukaryotes > Animals > Insects > Hymenoptera)
Genes are placed on KEGG's reference pathway by orthology. The organism may not use every step.
Class: Genetic Information Processing > Information processing in viruses

Genes:
- Egfr (100740344): epidermal growth factor receptor isoform X1 [K04361; EC 2.7.10.1]
- dsb (100745344): scavenger receptor class B member 1 [K13885]
- 100744034: CD82 antigen [K06508]
- Lamp1 (100744821): lysosome-associated membrane glycoprotein 1 [K06528]
- 100740407: venom dipeptidyl peptidase 4 isoform X2 [K01278; EC 3.4.14.5]
- 100748212: venom dipeptidyl peptidase 4 isoform X1 [K01278; EC 3.4.14.5]
- ALiX (100743270): programmed cell death 6-interacting protein [K12200]
- Ist1 (100743588): IST1 homolog [K19476]
- Chmp1 (100749879): charged multivesicular body protein 1b [K12197]
- shrb (100748950): charged multivesicular body protein 4b [K12194]
- 100743949: charged multivesicular body protein 7 isoform X1 [K15053]
- Vps4 (100740675): vacuolar protein sorting-associated protein 4B [K12196]
- 100742066: CD63 antigen [K06497]
- 100749378: CD63 antigen isoform X1 [K06497]
- 100749497: uncharacterized protein LOC100749497 isoform X1 [K06497]
- TSG101 (100740168): tumor susceptibility gene 101 protein [K12183]
- emp (100740839): scavenger receptor class B member 1
